L-ornithine biosynthesis II

Organism: Humulus lupulus
Source: HopCyc enzyme list, placed on PMN pathways by enzyme name (computationally predicted pathway/genome database)

Identifier: ARGININE-SYN4-PWY
Pathway class: L-Ornithine Biosynthesis
Evidence in the reference record: computational

Summary (from the reference record of this pathway):
General Background L-ornithine is an amino acid, but it is not a component of proteins nor is it coded for by DNA. In mammals, it plays a role in the urea cycle for the disposal of ammonia where it is synthesized from L-arginine by arginase 1. It is also a precursor of L-arginine synthesis in the urea cycle and nitric oxide biosynthesis II (mammals). The initial steps of ornithine biosynthesis in lower organisms proceeds either via N acetylated intermediates or the use of a dedicated carrier protein to protect the intermediates. This is presumed to prevent the spontaneous cyclization of glutamate derivatives, which leads to proline biosynthesis [PMID 12633501]. Indeed in mammals, L-glutamate-5-semialdehyde can spontaneously cyclize to (S)-1-pyrroline-5-carboxylate, an intermediate in L-proline biosynthesis I. In lower organisms that lack the nitric oxide biosynthesis II (mammals) and urea cycle, ornithine participates in the de novo biosynthesis of L-arginine. About this Pathway This pathway describes the de novo biosynthesis of L-ornithine from 2-oxoglutarate which occurs in the mitochondria. L-glutamate is formed from 2-oxoglutarate within the mitochondrial matrix by the mitochondrial glutamate dehydrogenases [PMID 8207021]. L-glutamate is then converted to L-glutamate-5-semialdehyde by mitochondrial δ-1-pyrroline-5-carboxylate synthase [PMID 8761662]. The conversion of L-glutamate-5-semialdehyde to L-ornithine occurs within the mitochondrial lumen by ornithine aminotransferase [PMID 2507357]. At this point, L-ornithine can enter either nitric oxide biosynthesis II (mammals) or urea cycle to synthesize L-arginine.

Steps:
1. NAD(P)H + 2-oxoglutarate + ammonium + H+ <=> NAD(P)+ + H2O + L-glutamate (EC 1.4.1.3; GLUTAMATE-DEHYDROGENASE-NADP+-RXN)
   enzyme: glutamate dehydrogenase, encoded by 001293F.G16, 006475F.G14, 000238F.G19, 000433F.G24, 008175F.G5, 000468F.G17, 000241F.G71, 009567F.G3
2. L-glutamate + ATP => γ-L-glutamyl 5-phosphate + ADP (EC 2.7.2.11; GLUTKIN-RXN)
   enzyme: glutamate 5-kinase, encoded by 005578F.G4, 001311F.G16, 001311F.G17, 000871F.G44, 005578F.G5
3. γ-L-glutamyl 5-phosphate + NADPH + H+ => L-glutamate 5-semialdehyde + phosphate + NADP+ (EC 1.2.1.41; GLUTSEMIALDEHYDROG-RXN)
   enzyme: glutamate-5-semialdehyde dehydrogenase, encoded by 005578F.G4, 001311F.G16, 001311F.G17, 000871F.G44, 005578F.G5
4. L-glutamate + L-glutamate 5-semialdehyde => L-ornithine + 2-oxoglutarate (EC 2.6.1.13; ORNITHINE-GLU-AMINOTRANSFERASE-RXN)
   enzyme: ornithine aminotransferase, encoded by 001350F.G23, 004013F.G13, 004827F.G2, 000168F.G18, 007984F.G2, 000418F.G7, 000479F.G18, 003648F.G11, 002381F.G1, 004549F.G3, 001978F.G12, 000782F.G2, 000614F.G12, 003103F.G3, 002705F.G10, 000089F.G30, 000205F.G17, 003806F.G4, 000107F.G48, 000041F.G87, 000642F.G4, 006070F.G5, 008779F.G4, 002298F.G4, 002237F.G5, 000399F.G5, 002848F.G10

Genes (40): 001293F.G16, 006475F.G14, 000238F.G19, 000433F.G24, 008175F.G5, 000468F.G17, 000241F.G71, 009567F.G3, 005578F.G4, 001311F.G16, 001311F.G17, 000871F.G44, 005578F.G5, 001350F.G23, 004013F.G13, 004827F.G2, 000168F.G18, 007984F.G2, 000418F.G7, 000479F.G18, 003648F.G11, 002381F.G1, 004549F.G3, 001978F.G12, 000782F.G2, 000614F.G12, 003103F.G3, 002705F.G10, 000089F.G30, 000205F.G17, 003806F.G4, 000107F.G48, 000041F.G87, 000642F.G4, 006070F.G5, 008779F.G4, 002298F.G4, 002237F.G5, 000399F.G5, 002848F.G10
